A KEGG organism pathway
Organism: Anaeromicropila herbilytica (Prokaryotes > Bacteria > Clostridia > Anaeromicropila)
Derived from the reference map by orthology, which does not show that the pathway is active here.

## Reactions
  Malonyl-CoA + Acyl-carrier protein => Malonyl-[acyl-carrier protein]. Malonyl-CoA + Acyl-carrier protein <=> CoA + Malonyl-[acyl-carrier protein] (R01626, EC 2.3.1.39). Catalysed by [acyl-carrier-protein] S-malonyltransferase: fabD (bsdtb5_00140).
  Apo-[acyl-carrier protein] => Acyl-carrier protein. CoA + Apo-[acyl-carrier protein] <=> Adenosine 3',5'-bisphosphate + Acyl-carrier protein (R01625, EC 2.7.8.7). Catalysed by holo-[acyl-carrier protein] synthase: acpS (bsdtb5_32300).

## Other genes on the map
  acpP (bsdtb5_00130): acyl carrier protein [K02078]
  acp (bsdtb5_27120): acyl carrier protein [K02078]

This pathway is Mycolic acid biosynthesis - Anaeromicropila herbilytica.
KEGG pathway ahb00074
Class: Metabolism > Lipid metabolism
